Organism: Prunus mume
Source: PlantRegMap
Method: promoter scan with the factor's binding motif, no further support

Genes with the motif in their promoter (684):
LOC103319267 LOC103321654 LOC103320759 LOC103333574 LOC103344645 LOC103332463 LOC103341528 LOC103336973 LOC107880295 LOC103340573 LOC103318884 LOC103342679 LOC103326597 LOC103321224 LOC103341392 LOC103335488 TRNAP-AGG LOC103320195 LOC103342437 LOC107881744 LOC103340749 LOC103344570 LOC107880374 LOC103333973 LOC103321673
LOC103321049 LOC103337263 LOC103341646 LOC103330474 LOC103321732 LOC103328976 LOC107881713 LOC103331810 LOC103329692 LOC103324204 LOC103326741 LOC103330422 LOC103334505 LOC103327188 LOC103331885 LOC103334125 LOC107880694 LOC103336374 LOC103342474 LOC107881706 LOC103328453 LOC103339436 LOC103339272 LOC103338846 LOC103340095
LOC103342495 LOC103329954 LOC103334819 LOC103336316 LOC103322403 LOC103327186 LOC103320341 LOC103342715 LOC103321455 LOC103338859 LOC103322399 LOC103342951 LOC103326091 LOC103335007 LOC103322671 LOC107882019 LOC103344074 LOC103341251 LOC103328933 LOC103343483 LOC103338529 LOC103325003 LOC103324023 LOC103326215 LOC103329237
LOC107881109 LOC103330890 LOC103325686 LOC103321189 LOC103341208 TRNAN-GUU LOC103332806 LOC103334367 LOC103321038 LOC103330168 LOC103326629 LOC103332299 LOC103332793 LOC103328649 LOC103325678 LOC103332355 LOC103342120 LOC103334781 LOC103335121 LOC103340829 LOC103337214 LOC103329622 LOC103343068 LOC107881397 LOC103337849
LOC103343036 LOC103339401 LOC107880917 LOC103325403 LOC103343164 LOC103328233 LOC103334285 LOC103326274 LOC107881667 LOC103330356 LOC103334366 LOC103338521 LOC103334853 LOC107881978 LOC107880104 LOC103332445 LOC103329768 LOC103342059 LOC103336791 LOC107880884 LOC103326707 LOC103336953 LOC103333224 LOC103326370 LOC103321576
LOC103325285 LOC103342584 LOC103323538 LOC103342352 LOC103326027 LOC107881210 LOC103321802 LOC103341088 LOC103320616 LOC103320050 LOC103340991 LOC103334248 LOC103323348 LOC103330746 LOC103336893 LOC103331337 LOC103320830 LOC103336687 LOC103337495 LOC103342665 LOC103334441 LOC103320964 LOC103338042 LOC103332174 LOC103336291
LOC103335099 LOC103323675 LOC103325245 LOC103327559 LOC103331521 LOC107880276 LOC103323476 LOC103335142 LOC107880474 LOC103329648 LOC103319731 LOC103338534 LOC103336512 LOC103328109 LOC103339587 LOC103331185 LOC103342775 LOC103320629 TRNAR-UCU LOC103331280 LOC103333650 LOC103340996 LOC103340037 LOC107881371 LOC103318940
LOC103341746 LOC103337198 LOC103335056 LOC103341813 LOC103340992 LOC103344212 LOC103330543 LOC103334354 LOC103328791 LOC103337574 LOC103323984 LOC103340474 LOC103325638 LOC103339969 LOC103337210 LOC103320628 LOC103331273 LOC103338036 LOC103335201 LOC103334130 LOC103335358 LOC103336603 LOC103324376 LOC103338463 LOC103339658
LOC103327318 LOC103326711 LOC103337197 LOC103340047 LOC103343465 LOC103331105 LOC103336891 LOC103337085 LOC103337843 LOC103325196 LOC103338425 LOC103330359 LOC103333525 LOC103339999 LOC103331856 LOC103335470 LOC107881250 LOC103342786 LOC103337595 LOC103336142 LOC103321143 LOC103324958 LOC103333478 LOC103333008 LOC103336989
LOC103321941 LOC103322615 LOC103337296 LOC103341764 LOC103324234 LOC103335771 LOC103337246 LOC103328685 LOC107880107 LOC103342473 LOC103330985 LOC103332376 LOC103326285 LOC103336935 LOC107880493 LOC107881798 LOC107880779 LOC103337475 LOC103332906 LOC103344028 LOC103328499 LOC103330179 LOC103321329 LOC103325771 LOC103338416
LOC103324840 LOC107881611 LOC103330388 LOC103326617 LOC103324113 LOC103323738 LOC103342435 LOC103334369 LOC103335600 LOC103343322 LOC103329269 LOC103337764 LOC103335512 LOC103341910 LOC103323937 LOC103322468 LOC103324827 LOC103333971 LOC103334201 LOC103324103 TRNAD-GUC LOC103330256 LOC103330152 LOC103343496 LOC103330259
LOC103326634 LOC103321808 LOC103332163 LOC103320415 LOC103332292 LOC103318627 LOC103322657 LOC103330056 LOC103330544 LOC103328957 LOC103318648 LOC103321218 LOC103323477 LOC103331864 LOC103331886 LOC103339137 LOC103342522 LOC103337665 LOC103323236 LOC103336733 LOC103342664 LOC103336768 LOC103333151 LOC103330306 LOC103321141
LOC103333664 LOC103328009 LOC103343417 LOC103343847 LOC103328541 LOC103333449 LOC103322662 LOC103321233 LOC103321799 LOC103333807 LOC103325662 LOC103322595 LOC103323855 LOC103342906 LOC103337086 LOC103319511 LOC103329694 LOC103342766 LOC103336181 LOC103319391 LOC103332293 LOC103320450 LOC103334373 LOC103338262 LOC103322458
LOC103328498 LOC103336555 LOC103327220 LOC103319617 LOC103335898 LOC103338437 LOC103336972 LOC103332161 LOC103339381 LOC103321378 LOC103334406 LOC103328910 LOC103326902 LOC103333106 LOC103323106 LOC103344495 LOC103330652 LOC103336774 LOC103338915 LOC103332481 LOC103334914 LOC103321939 LOC107881699 LOC103339757 LOC103330979
LOC103344652 LOC103340575 LOC103326279 LOC107881894 LOC103338757 LOC103327116 LOC103336262 LOC103341034 LOC103325899 LOC103333145 LOC103337898 LOC103341107 LOC107881594 LOC103322870 LOC103338276 LOC107882092 LOC103330809 LOC103322518 LOC103322576 LOC103331696 LOC107881793 LOC103339560 LOC103336288 LOC103319007 LOC103341358
LOC103322160 LOC103328496 LOC103334037 LOC103342507 LOC103325013 LOC103320540 LOC103342613 LOC103325316 LOC103335474 LOC103335138 LOC103340390 LOC103327238 LOC103337793 LOC103320038 LOC103320049 LOC103335570 LOC103319876 LOC107882037 LOC103325719 LOC103332727 LOC103336558 LOC103335472 LOC107881708 LOC103324634 LOC103338973
LOC103321506 LOC103332519 LOC103332532 LOC103320695 LOC103325518 LOC103340770 LOC103323757 LOC103322088 LOC107880806 LOC103330358 LOC103329079 LOC103332937 LOC103339308 LOC103343626 LOC103342580 LOC103332990 LOC103318734 LOC103339167 LOC103326009 LOC103327009 LOC103335255 LOC103322659 LOC103318823 LOC103343780 LOC103327810
LOC103327580 LOC103341716 LOC103321950 LOC103325446 LOC103320342 LOC107881763 LOC103339784 LOC103338220 LOC103338781 LOC103319549 LOC103327195 LOC103332173 LOC107881310 LOC103321377 LOC103338185 LOC107881469 LOC103323031 LOC103333375 LOC103340033 LOC103344680 LOC103335562 LOC103322464 LOC103335900 LOC103332950 LOC103327534
LOC103331566 LOC103325683 LOC103331451 LOC103328003 LOC103326433 LOC103342438 LOC103319598 LOC103320178 LOC107880559 LOC103336981 LOC103324572 LOC103321714 LOC103339919 LOC103320922 LOC103332890 LOC103339343 LOC103333273 LOC103331198 LOC103338476 LOC103343577 LOC103320217 LOC107881398 LOC103335202 LOC103329780 LOC103332893
LOC107880560 LOC103330632 LOC103325405 LOC103335821 LOC103333490 LOC103326924 LOC103333972 LOC103321061 LOC103325597 LOC103331552 LOC103332591 LOC103343995 LOC103318691 LOC103343502 LOC103336563 LOC103324983 LOC103327956 LOC103337223 LOC103324755 LOC103339178 LOC107880375 LOC103331318 LOC103342300 LOC103335947 LOC103343121
LOC107880561 LOC103329594 LOC103328252 LOC103333317 LOC103326999 LOC103340105 LOC103324790 LOC103325168 LOC103340446 LOC103326037 LOC103328873 LOC103328913 LOC103336152 LOC103338849 LOC103337260 LOC103340327 LOC103320395 LOC103330305 LOC103329331 LOC103343709 LOC103320693 LOC103323762 LOC103325111 LOC103324609 LOC103324739
LOC103341617 LOC103331619 LOC103326389 LOC103320134 LOC103332932 LOC103324788 LOC103325684 LOC103323165 LOC103338143 LOC103332057 LOC107881121 LOC103328663 LOC103343223 LOC103332503 LOC103327589 LOC103321270 LOC103342301 LOC103326106 LOC103335853 LOC103341733 LOC107880511 LOC103318955 LOC103337181 LOC103319599 LOC103343144
LOC103342096 LOC103328648 LOC103341499 LOC103341024 LOC103332280 LOC103324306 LOC103324546 LOC103342717 LOC103337503 LOC103333717 LOC103328344 LOC103324777 LOC103319006 LOC103322039 LOC103331445 LOC103324711 LOC107881985 LOC103326394 LOC103339098 LOC103329931 LOC103329399 LOC103339847 LOC103328216 LOC103323035 LOC107881760
LOC103342203 LOC103319914 LOC103329996 LOC103320135 LOC103324315 TRNAV-CAC LOC103326798 LOC103341653 LOC103318963 LOC103325233 LOC103343714 LOC103329593 LOC103320424 LOC103337626 LOC103321289 LOC103340382 LOC103333084 LOC103326710 LOC103323483 LOC103324644 LOC103326965 LOC103336691 LOC103325646 LOC103319814 LOC103330132
LOC103325445 LOC103327377 LOC103324190 LOC103338970 LOC103337472 LOC103330591 LOC103331532 LOC103329345 TRNAK-UUU LOC103321742 LOC107880150 LOC103335807 LOC103338749 LOC103334891 LOC103339608 LOC103329549 LOC103326029 LOC103327364 LOC103342994 LOC103325336 LOC103331665 LOC103336716 LOC103341050 TRNAA-AGC LOC103344574
LOC103336821 LOC103318680 LOC103330904 LOC103341142 LOC103336361 LOC103330299 LOC103325687 LOC103344123 LOC103322735 LOC103319771 LOC103325032 LOC103341972 LOC103340789 LOC103337919 LOC103337078 LOC103333901 LOC103331048 LOC103322194 LOC103329714 LOC103321764 LOC103320159 LOC103335641 LOC103318941 LOC103338566 LOC103331977
LOC103335195 LOC103336005 LOC103330830 LOC103335612 LOC103322660 LOC103334381 LOC103338109 LOC103322007 LOC103327779 LOC103323588 LOC103329036 LOC103322826 LOC103333071 LOC103329860 LOC103339865 LOC103335475 LOC103341530 LOC103327134 LOC103320414 LOC103335561 LOC103327040 LOC103337120 LOC103335223 LOC103344222 LOC103329616
LOC103327541 LOC103328540 LOC103335375 LOC107880536 LOC103328778 LOC103321460 LOC103331727 LOC103322437 LOC103323720

Regulon: LOC103325636 targets
Product: uncharacterized LOC103325636
